# DNA damage response > homologous recombination repair (HR) > single-strand annealing (SSA) pathway > protein factor (XRCC2)

Organism: Arabidopsis thaliana
Source: MapMan bin assignment (MapMan store resource 532)

Genes assigned to this bin (1):
- XRCC2 (homolog of X-ray repair cross complementing 2 (XRCC2))

Identifier: 14.3.6.3
Parent bin: DNA damage response > homologous recombination repair (HR) > single-strand annealing (SSA) pathway
